Organism: Phytoactinopolyspora halotolerans. Proteins placed by automatic annotation (unreviewed entries).

Sub-pathway: IMP from hypoxanthine
Step 1 of 1: hypoxanthine phosphoribosyltransferase (EC 2.4.2.8). Genes: hpt (G1H10_04345, A0A6L9S4E6)
  GMP + diphosphate = guanine + 5-phospho-alpha-D-ribose 1-diphosphate [RHEA:25424]
  IMP + diphosphate = hypoxanthine + 5-phospho-alpha-D-ribose 1-diphosphate [RHEA:17973]

Pathway: IMP biosynthesis via salvage pathway (purine metabolism) in Phytoactinopolyspora halotolerans.
